Arachidonic acid metabolism - Biomphalaria glabrata (bloodfluke planorb)
KEGG pathway bgt00590
Organism: Biomphalaria glabrata (bloodfluke planorb) (Eukaryotes > Animals > other Protostomes > Mollusks)
Derived from the reference map by orthology, which does not show that the pathway is active here.
Only part of this genome's gene assignments is listed here.
Class: Metabolism > Lipid metabolism

Reactions
  Phosphatidylcholine <=> Arachidonate. Phosphatidylcholine + H2O <=> 1-Acyl-sn-glycero-3-phosphocholine + Arachidonate (R01317, EC 3.1.1.4). Catalysed by secretory phospholipase A2: 106050321, 106050350, 106051096, 106055097, 106057940, 106072631, 106074259, 106076932, 106077759; cytosolic phospholipase A2: 106074668; calcium-independent phospholipase A2: 106073292; HRAS-like suppressor 3: 106052945, 106068629.
  Arachidonate => Prostaglandin G2. Arachidonate + 2 Oxygen <=> Prostaglandin G2 (R01590, EC 1.14.99.1). Catalysed by prostaglandin-endoperoxide synthase 2: 106074919.
  Prostaglandin G2 => Prostaglandin H2. Prostaglandin H2 + Acceptor + H2O <=> Prostaglandin G2 + Reduced acceptor (R00073, EC 1.14.99.1). Catalysed by prostaglandin-endoperoxide synthase 2: 106074919.
  Prostaglandin F2alpha => 15-Keto-prostaglandin F2alpha. Prostaglandin F2alpha + NAD+ <=> 15-Keto-prostaglandin F2alpha + NADH + H+ (R02683, EC 1.1.1.141). Catalysed by 15-hydroxyprostaglandin dehydrogenase (NAD): 106061616, 106062959.
  Prostaglandin H2 <=> Prostaglandin E2 (R02265, EC 5.3.99.3). Catalysed by microsomal prostaglandin-E synthase 2: 106073550.
  Prostaglandin E2 => (5Z,13E)-11alpha-Hydroxy-9,15-dioxoprost-5,13-dienoate. Prostaglandin E2 + NAD+ <=> (5Z,13E)-11alpha-Hydroxy-9,15-dioxoprost-5,13-dienoate + NADH + H+ (R02580, EC 1.1.1.141). Catalysed by 15-hydroxyprostaglandin dehydrogenase (NAD): 106061616, 106062959.
  Prostaglandin E2 => Prostaglandin F2alpha. Prostaglandin F2alpha + NADP+ <=> Prostaglandin E2 + NADPH + H+ (R02581, EC 1.1.1.184, 1.1.1.189). Catalysed by carbonyl reductase 1: 106057936, 106063805, 106063807, 106069432; carbonyl reductase 3: 106069433.
  Prostaglandin H2 <=> Prostaglandin D2 (R02266, EC 5.3.99.2). Catalysed by prostaglandin-H2 D-isomerase / glutathione transferase: 106053427, 106053437, 106055026, 106058643, 106078013, 106079509.
  Prostaglandin H2 <=> Thromboxane A2 (R02268, EC 5.3.99.5). Catalysed by thromboxane-A synthase: 106078831.
  Prostaglandin H2 => Prostaglandin F2alpha. Thioredoxin + Prostaglandin H2 <=> Thioredoxin disulfide + Prostaglandin F2alpha (R09506, EC 1.11.1.20). Catalysed by prostamide/prostaglandin F2alpha synthase: 106052380.
  15(S)-HPETE => (15S)-15-Hydroxy-5,8,11-cis-13-trans-eicosatetraenoate. 2 Glutathione + 15(S)-HPETE <=> Glutathione disulfide + (15S)-15-Hydroxy-5,8,11-cis-13-trans-eicosatetraenoate + H2O (R07035, EC 1.11.1.12). Catalysed by phospholipid-hydroperoxide glutathione peroxidase: 106061375.
  Arachidonate => 5(S)-HPETE. Arachidonate + Oxygen <=> 5(S)-HPETE (R01595, EC 1.13.11.34). Catalysed by arachidonate 5-lipoxygenase: 106067963.
  5(S)-HPETE => Leukotriene A4. 5(S)-HPETE <=> Leukotriene A4 + H2O (R03058, EC 1.13.11.34). Catalysed by arachidonate 5-lipoxygenase: 106067963.
  Leukotriene A4 => Leukotriene B4. Leukotriene A4 + H2O <=> Leukotriene B4 (R03057, EC 3.3.2.6). Catalysed by leukotriene-A4 hydrolase: 106079738.
  Leukotriene C4 => Leukotriene D4. Leukotriene C4 + H2O <=> Leukotriene D4 + L-Glutamate (R09875, EC 3.4.19.14). Catalysed by gamma-glutamyltranspeptidase / glutathione hydrolase / leukotriene-C4 hydrolase: 106051743, 106052255, 106061548, 106075776, 106076238.
  5(S)-HPETE => 5(S)-HETE. 2 Glutathione + 5(S)-HPETE <=> Glutathione disulfide + 5(S)-HETE + H2O (R07034, EC 1.11.1.12). Catalysed by phospholipid-hydroperoxide glutathione peroxidase: 106061375.
  12(S)-HPETE => 12(S)-HETE. 2 Glutathione + 12(S)-HPETE <=> Glutathione disulfide + 12(S)-HETE + H2O (R13043, EC 1.11.1.12). Catalysed by phospholipid-hydroperoxide glutathione peroxidase: 106061375.
  Arachidonate => 12(R)-HPETE. Arachidonate + Oxygen <=> 12(R)-HPETE (R07038, EC 1.13.11.-). Catalysed by arachidonate 12-lipoxygenase (R-type): 106077849.
  Arachidonate => 20-HETE. Arachidonate + [Reduced NADPH---hemoprotein reductase] + Oxygen <=> 20-HETE + [Oxidized NADPH---hemoprotein reductase] + H2O (R07041, EC 1.14.14.80). Catalysed by long-chain fatty acid omega-monooxygenase: 106077375.
  Arachidonate => 19(S)-HETE. Arachidonate + [Reduced NADPH---hemoprotein reductase] + Oxygen <=> 19(S)-HETE + [Oxidized NADPH---hemoprotein reductase] + H2O (R07046, EC 1.14.14.80). Catalysed by long-chain fatty acid omega-monooxygenase: 106077375.
